A KEGG organism pathway
Organism: Ketogulonicigenium vulgare Y25 (Prokaryotes > Bacteria > Alphaproteobacteria > Ketogulonicigenium)
Genes are placed on KEGG's reference pathway by orthology. The organism may not use every step.

## Reactions
- 1D-myo-Inositol 3-phosphate => myo-Inositol. 1D-myo-Inositol 3-phosphate + H2O <=> myo-Inositol + Orthophosphate (R01187, EC 3.1.3.25). Catalysed by myo-inositol-1(or 4)-monophosphatase: EIO_2205, suhB (EIO_3151).
- Inositol 1-phosphate => myo-Inositol. Inositol 1-phosphate + H2O <=> myo-Inositol + Orthophosphate (R01185, EC 3.1.3.25). Catalysed by myo-inositol-1(or 4)-monophosphatase: EIO_2205, suhB.
- 3-Oxopropanoate => Acetyl-CoA. 3-Oxopropanoate + CoA + NAD+ <=> Acetyl-CoA + CO2 + NADH + H+ (R00705, EC 1.2.1.18, 1.2.1.27). Catalysed by malonate-semialdehyde dehydrogenase (acetylating) / methylmalonate-semialdehyde dehydrogenase: EIO_1443.
- 3-Oxopropanoate => Acetyl-CoA. 3-Oxopropanoate + CoA + NADP+ <=> Acetyl-CoA + CO2 + NADPH + H+ (R00706, EC 1.2.1.18). Catalysed by malonate-semialdehyde dehydrogenase (acetylating) / methylmalonate-semialdehyde dehydrogenase: EIO_1443.
- Glycerone phosphate => D-Glyceraldehyde 3-phosphate. D-Glyceraldehyde 3-phosphate <=> Glycerone phosphate (R01015, EC 5.3.1.1). Catalysed by triosephosphate isomerase (TIM): EIO_1404.
- myo-Inositol 4-phosphate => myo-Inositol. myo-Inositol 4-phosphate + H2O <=> myo-Inositol + Orthophosphate (R01186, EC 3.1.3.25). Catalysed by myo-inositol-1(or 4)-monophosphatase: EIO_2205, suhB.

## Compounds on the reference map, across all species
Acetyl-CoA; D-Glucose 6-phosphate; Glycerone phosphate; D-Glyceraldehyde 3-phosphate; myo-Inositol; D-Glucuronate; 3-Oxopropanoate; D-Tagaturonate; 1,2-Diacyl-sn-glycerol; 2,4,6/3,5-Pentahydroxycyclohexanone; Inositol 1-phosphate; 1-Phosphatidyl-D-myo-inositol; Phytic acid; 1D-myo-Inositol 1,4-bisphosphate; 1D-myo-Inositol 1,3,4-trisphosphate; D-myo-Inositol 1,4,5-trisphosphate; 1D-myo-Inositol 1,3,4,5-tetrakisphosphate; 1-Phosphatidyl-1D-myo-inositol 4-phosphate; 1D-myo-Inositol 1,3,4,5,6-pentakisphosphate; myo-Inositol 4-phosphate; D-Bornesitol; L-Bornesitol; 1D-myo-Inositol 3-phosphate; D-myo-Inositol 1,3-bisphosphate; D-myo-Inositol 3,4-bisphosphate; 3D-3,5/4-Trihydroxycyclohexane-1,2-dione; 1D-myo-Inositol 1,3,4,6-tetrakisphosphate; 1D-myo-Inositol 3,4,5,6-tetrakisphosphate; 1-Phosphatidyl-1D-myo-inositol 3-phosphate; D-myo-Inositol 1,2,4,5,6-pentakisphosphate; Inositol 1,2,3,5,6-pentakisphosphate; 1-Phosphatidyl-D-myo-inositol 4,5-bisphosphate; Phosphatidylinositol-3,4,5-trisphosphate; scyllo-Inositol; 2-Deoxy-5-keto-D-gluconic acid; 2-Deoxy-5-keto-D-gluconic acid 6-phosphate; 1-Diphosinositol pentakisphosphate; 5-PP-InsP5; 1-Phosphatidyl-1D-myo-inositol 3,4-bisphosphate; 1D-myo-Inositol 1,4,5,6-tetrakisphosphate; 1-Phosphatidyl-1D-myo-inositol 3,5-bisphosphate; 1-Phosphatidyl-1D-myo-inositol 5-phosphate; 5-Deoxy-D-glucuronate; CDP-1L-myo-inositol; Bis(1L-myo-inositol)-3,1'-phosphate 1-phosphate; 1D-chiro-Inositol; 1-Keto-D-chiro-inositol; 1D-myo-Inositol 1,5-bis(diphosphate) 2,3,4,6-tetrakisphosphate; 3-Dehydro-scyllo-inosose; 5-Dehydro-L-gluconate

Name of this pathway: Inositol phosphate metabolism - Ketogulonicigenium vulgare Y25
KEGG pathway kvu00562
Class: Metabolism > Carbohydrate metabolism

## Related pathways
- Glycolysis / Gluconeogenesis; Citrate cycle (TCA cycle); Pentose and glucuronate interconversions; Glycerophospholipid metabolism
